1,4-dihydroxy-2-naphthoate biosynthesis in Porphyromonas circumdentaria

Class: Quinol/quinone metabolism. Proteins placed by automatic annotation (unreviewed entries).

Sub-pathway: 1,4-dihydroxy-2-naphthoate from chorismate
Step 2 of 7: 2-succinyl-5-enolpyruvyl-6-hydroxy-3-cyclohexene-1-carboxylic-acid synthase (EC 2.2.1.9). Genes: menD (SAMN02745171_01459, A0A1T4PG85)
  isochorismate + 2-oxoglutarate + H(+) = 5-enolpyruvoyl-6-hydroxy-2-succinyl-cyclohex-3-ene-1-carboxylate + CO2 [RHEA:25593]
Step 6 of 7: 1,4-dihydroxy-2-naphthoyl-CoA synthase (EC 4.1.3.36). Genes: menB (SAMN02745171_01458, A0A1T4PG63)
  2-succinylbenzoyl-CoA + H(+) = 1,4-dihydroxy-2-naphthoyl-CoA + H2O [RHEA:26562]
